A KEGG organism pathway
Organism: Piliocolobus tephrosceles (Ugandan red Colobus) (Eukaryotes > Animals > Mammals > Primates)
Genes are placed on KEGG's reference pathway by orthology. The organism may not use every step.

[Interactions and regulation (reference wiring, genes placed by orthology)]
  Key: -> activation, -| inhibition, => induced expression, =| repressed expression, --- binding, -+- dissociation, ..> indirect effect, -/- lost interaction, ... state change.
  beta-D-Fructose 2,6-bisphosphate -> PFKP/PFKL/PFKM
  beta-D-Fructose 2,6-bisphosphate -| FBP2/FBP1
  HNF4A => G6PC2/G6PC3/G6PC1; PCK2/PCK1
  LEP -> 111541305 [LEPR]/113222658 [LEPR]
  MAP3K7 -> PRKAA2 group (PRKAA2, PRKAA1, PRKAB2, PRKAB1, PRKAG1, PRKAG3, PRKAG2) (phosphorylation)
  PRKAA2 group -| ELAVL1
  PRKAA2 group -> PFKFB1 group (PFKFB1, PFKFB2, PFKFB3, PFKFB4); EEF2K; PPARGC1A; MLYCD; the complex of TSC1 + TSC2 (phosphorylation)
  PRKAA2 group -| CRTC2; GYS1/GYS2; 111530380 [LIPE]; HMGCR; ACACB; ACACA; MTOR/RPTOR/AKT1S1; TBC1D1; CFTR (phosphorylation)
  PRKAA2 group -> CD36 (indirect effect)
  PRKAA2 group -| SREBF1 (indirect effect)
  CRTC2 => PCK2/PCK1; PPARGC1A
  EEF2K -| EEF2
  ELAVL1 -> CCND1; CCNA1/CCNA2
  PPARGC1A ... PPARGC1A
  PPARGC1A => SLC2A4
  TBC1D1 -| RAB2A group (RAB2A, RAB8A, RAB10, RAB11B, RAB14)
  RAB2A group -> SLC2A4
  SREBF1 => FASN; ACACA; SCD/SCD5
  the complex of TSC1 + TSC2 -| RHEB
  RHEB -> MTOR/RPTOR/AKT1S1
  MTOR/RPTOR/AKT1S1 -> RPS6KB2; PPARG
  MTOR/RPTOR/AKT1S1 -| EIF4EBP1; ULK1
  CREB1 group (CREB1, CREB3L3, CREB3L2, CREB3, CREB3L4, CREB3L1, CREB5) --- CRTC2
  ADIPOQ -> ADIPOR2/ADIPOR1
  ADIPOR2/ADIPOR1 -> Calcium cation (indirect effect)
  Calcium cation -> CAMKK2
  CAMKK2 -> PRKAA2 group (phosphorylation)
  ADRA1A -> PRKAA2 group (indirect effect)
  the complex of STRADA/STRADB + CAB39L/CAB39 + STK11 -> PRKAA2 group (phosphorylation)
  NAD+ -> SIRT1
  FOXO1/FOXO3 ... FOXO1/FOXO3
  CIDEA -| PRKAA2 group
  Malonyl-CoA -| CPT1B/CPT1C/111522235 [CPT1A]
  IGF1 -> IGF1R
  IGF1R -> IRS1/IRS2/IRS4
  IRS1/IRS2/IRS4 -> PIK3CA group (PIK3CA, PIK3CB, PIK3CD, PIK3R1, PIK3R3, PIK3R2)
  PIK3CA group -> Phosphatidylinositol-3,4,5-trisphosphate
  INS -> INSR
  INSR -> IRS1/IRS2/IRS4
  AKT1/AKT3/AKT2 -| the complex of TSC1 + TSC2

[Genes]
  HMGCR (111539937): 3-hydroxy-3-methylglutaryl-Coenzyme A reductase [K00021; EC 1.1.1.34]
  SCD (111538803): acyl-CoA desaturase isoform X1 [K00507; EC 1.14.19.1]
  SCD5 (111549395): stearoyl-CoA desaturase 5 isoform X1 [K00507; EC 1.14.19.1]
  FASN (111527639): fatty acid synthase [K00665; EC 2.3.1.85]
  GYS1 (111520086): glycogen [starch] synthase, muscle isoform X1 [K00693; EC 2.4.1.11]
  GYS2 (111540567): glycogen [starch] synthase, liver [K00693; EC 2.4.1.11]
  PFKP (111527004): ATP-dependent 6-phosphofructokinase, platelet type [K00850; EC 2.7.1.11]
  PFKL (111527319): ATP-dependent 6-phosphofructokinase, liver type [K00850; EC 2.7.1.11]
  PFKM (111555286): ATP-dependent 6-phosphofructokinase, muscle type isoform X1 [K00850; EC 2.7.1.11]
  PIK3CA (111521403): phosphatidylinositol 4,5-bisphosphate 3-kinase catalytic subunit alpha isoform [K00922; EC 2.7.1.153]
  PIK3CB (111523340): phosphatidylinositol 4,5-bisphosphate 3-kinase catalytic subunit beta isoform [K00922; EC 2.7.1.153]
  PIK3CD (111544647): phosphatidylinositol 4,5-bisphosphate 3-kinase catalytic subunit delta isoform isoform X1 [K00922; EC 2.7.1.153]
  G6PC2 (111524520): glucose-6-phosphatase 2 isoform X1 [K01084; EC 3.1.3.9]
  G6PC3 (111525832): glucose-6-phosphatase 3 isoform X1 [K01084; EC 3.1.3.9]
  G6PC1 (111537261): glucose-6-phosphatase isoform X1 [K01084; EC 3.1.3.9]
  PFKFB3 (111554843): 6-phosphofructo-2-kinase/fructose-2, 6-bisphosphatase 3 isoform X1 [K01103; EC 2.7.1.105, 3.1.3.46]
  MLYCD (111552525): malonyl-CoA decarboxylase, mitochondrial [K01578; EC 4.1.1.9]
  PCK2 (111552909): phosphoenolpyruvate carboxykinase [GTP], mitochondrial isoform X2 [K01596; EC 4.1.1.32]
  PCK1 (111555669): phosphoenolpyruvate carboxykinase, cytosolic [GTP] [K01596; EC 4.1.1.32]
  ACACB (111538813): LOW QUALITY PROTEIN: acetyl-CoA carboxylase 2 [K01946; EC 6.4.1.2, 6.3.4.14, 2.1.3.15]
  PIK3R1 (111539891): phosphatidylinositol 3-kinase regulatory subunit alpha isoform X1 [K02649]
  PIK3R3 (111548774): phosphatidylinositol 3-kinase regulatory subunit gamma [K02649]
  PIK3R2 (111554247): phosphatidylinositol 3-kinase regulatory subunit beta [K02649]
  EEF2 (111521988): elongation factor 2 [K03234]
  PPP2R1A (111530328): serine/threonine-protein phosphatase 2A 65 kDa regulatory subunit A alpha isoform [K03456]
  PPP2R1B (111540119): serine/threonine-protein phosphatase 2A 65 kDa regulatory subunit A beta isoform isoform X1 [K03456]
  FBP2 (111521689): fructose-1,6-bisphosphatase isozyme 2 [K03841; EC 3.1.3.11]
  FBP1 (111521703): fructose-1,6-bisphosphatase 1 isoform X1 [K03841; EC 3.1.3.11]
  ADRA1A (111545775): adrenergic receptor alpha-1A [K04135]
  111522076: serine/threonine-protein phosphatase 2A 55 kDa regulatory subunit B delta isoform isoform X1 [K04354]
  PPP2R2C (111539127): protein phosphatase 2, regulatory subunit B, gamma isoform X1 [K04354]
  PPP2R2A (111545723): serine/threonine-protein phosphatase 2A 55 kDa regulatory subunit B alpha isoform isoform X1 [K04354]
  PPP2R2B (111552590): serine/threonine-protein phosphatase 2A 55 kDa regulatory subunit B beta isoform isoform X1 [K04354]
  113219537: serine/threonine-protein phosphatase 2A 55 kDa regulatory subunit B delta isoform-like isoform X1 [K04354]
  113219540: serine/threonine-protein phosphatase 2A 55 kDa regulatory subunit B delta isoform-like isoform X1 [K04354]
  113223584: serine/threonine-protein phosphatase 2A 55 kDa regulatory subunit B delta isoform-like isoform X1 [K04354]
  PPP2CA (111529155): serine/threonine-protein phosphatase 2A catalytic subunit alpha isoform [K04382; EC 3.1.3.16]
  PPP2CB (111544152): serine/threonine-protein phosphatase 2A catalytic subunit beta isoform [K04382; EC 3.1.3.16]
  MAP3K7 (111538092): mitogen-activated protein kinase kinase kinase 7 isoform X1 [K04427; EC 2.7.11.25]
  AKT1 (111538340): RAC-alpha serine/threonine-protein kinase [K04456; EC 2.7.11.1]
  AKT3 (111545216): RAC-gamma serine/threonine-protein kinase isoform X1 [K04456; EC 2.7.11.1]
  AKT2 (111554120): RAC-beta serine/threonine-protein kinase isoform X1 [K04456; EC 2.7.11.1]
  CCND1 (111522272): G1/S-specific cyclin-D1 [K04503]
  INS (111520623): insulin isoform X1 [K04526]
  INSR (111522649): insulin receptor [K04527; EC 2.7.10.1]
  RPS6KB2 (111522215): ribosomal protein S6 kinase beta-2 isoform X2 [K04688; EC 2.7.11.1]
  CFTR (111553406): cystic fibrosis transmembrane conductance regulator [K05031; EC 5.6.1.6]
  111541305: leptin receptor [K05062]
  113222658: leptin receptor-like [K05062]
  IGF1R (111548389): insulin-like growth factor 1 receptor isoform X1 [K05087; EC 2.7.10.1]
  LEP (111550213): leptin [K05424]
  IGF1 (111523785): insulin-like growth factor I isoform X1 [K05459]
  CREB1 (111547676): cyclic AMP-responsive element-binding protein 1 isoform X1 [K05870]
  CD36 (111552397): platelet glycoprotein 4 [K06259]
  CCNA1 (111540405): cyclin-A1 isoform X1 [K06627]
  CCNA2 (111546231): cyclin-A2 [K06627]
  IRS2 (111546313): insulin receptor substrate 2 [K07187]
  111530380: hormone-sensitive lipase isoform X1 [K07188; EC 3.1.1.79]
  SLC2A4 (111521329): solute carrier family 2, facilitated glucose transporter member 4 [K07191]
  SREBF1 (111526176): sterol regulatory element-binding protein 1 isoform X1 [K07197]
  PRKAA2 (111523274): 5'-AMP-activated protein kinase catalytic subunit alpha-2 isoform X1 [K07198; EC 2.7.11.31]
  PRKAA1 (111545491): 5'-AMP-activated protein kinase catalytic subunit alpha-1 isoform X1 [K07198; EC 2.7.11.31]
  PRKAB2 (111527236): 5'-AMP-activated protein kinase subunit beta-2 isoform X1 [K07199]
  PRKAB1 (111537590): 5'-AMP-activated protein kinase subunit beta-1 isoform X1 [K07199]
  PRKAG1 (111542041): 5'-AMP-activated protein kinase subunit gamma-1 isoform X1 [K07200]
  PRKAG3 (111546071): 5'-AMP-activated protein kinase subunit gamma-3 [K07200]
  PRKAG2 (111551530): 5'-AMP-activated protein kinase subunit gamma-2 isoform X6 [K07200]
  FOXO1 (111540508): forkhead box protein O1 [K07201]
  PPARGC1A (111549861): peroxisome proliferator-activated receptor gamma coactivator 1-alpha isoform X1 [K07202]
  MTOR (111526309): serine/threonine-protein kinase mTOR isoform X1 [K07203; EC 2.7.11.1]
  RPTOR (111542542): regulatory-associated protein of mTOR isoform X1 [K07204]
  EIF4EBP1 (111544131): eukaryotic translation initiation factor 4E-binding protein 1 isoform X1 [K07205]
  TSC1 (111523975): hamartin isoform X1 [K07206]
  TSC2 (111524144): tuberin isoform X1 [K07207]
  RHEB (111551439): GTP-binding protein Rheb [K07208]
  HNF4A (111553293): hepatocyte nuclear factor 4-alpha isoform X1 [K07292]
  ADIPOQ (111544373): adiponectin [K07296]
  ADIPOR2 (111520283): adiponectin receptor protein 2 [K07297]
  ADIPOR1 (111522803): adiponectin receptor protein 1 isoform X1 [K07297]
  STK11 (111526789): serine/threonine-protein kinase STK11 isoform X1 [K07298; EC 2.7.11.1]
  CAMKK2 (111537867): calcium/calmodulin-dependent protein kinase kinase 2 isoform X1 [K07359; EC 2.7.11.17]
  RAB2A (111549219): ras-related protein Rab-2A [K07877]
  RAB14 (111550336): ras-related protein Rab-14 [K07881]
  RAB8A (111554270): ras-related protein Rab-8A [K07901]
  RAB10 (111554456): ras-related protein Rab-10 [K07903]
  RAB11B (111530263): ras-related protein Rab-11B [K07905]
  STRADA (111527599): STE20-related kinase adapter protein alpha [K08271]
  CAB39L (111523083): calcium binding protein 39 [K08272]
  CAB39 (111527544): calcium binding protein 39 [K08272]
  EEF2K (111535000): eukaryotic elongation factor 2 kinase [K08292; EC 2.7.11.20]
  PPARG (111546909): peroxisome proliferator-activated receptor gamma isoform X1 [K08530]
  111522235: carnitine O-palmitoyltransferase 1, liver isoform isoform X1 [K08765; EC 2.3.1.21]
  CREB5 (111551841): cyclic AMP-responsive element-binding protein 5 isoform X1 [K09047]
  CREB3L3 (111521981): cyclic AMP-responsive element-binding protein 3-like protein 3 isoform X1 [K09048]
  CREB3L2 (111524755): cyclic AMP-responsive element-binding protein 3-like protein 2 [K09048]
  CREB3 (111536760): cyclic AMP-responsive element-binding protein 3 [K09048]
  CREB3L4 (111543707): cyclic AMP-responsive element-binding protein 3-like protein 4 [K09048]
  CREB3L1 (111544982): cyclic AMP-responsive element-binding protein 3-like protein 1 [K09048]
  FOXO3 (111538546): forkhead box protein O3 [K09408]
  ACACA (111537683): acetyl-CoA carboxylase 1 isoform X1 [K11262; EC 6.4.1.2, 6.3.4.14, 2.1.3.15]
  SIRT1 (111537942): NAD-dependent protein deacetylase sirtuin-1 isoform X1 [K11411; EC 2.3.1.286]
  PPP2R3A (111523337): serine/threonine-protein phosphatase 2A regulatory subunit B'' subunit alpha [K11583]
  PPP2R3C (111524445): serine/threonine-protein phosphatase 2A regulatory subunit B'' subunit gamma isoform X1 [K11583]
  111534796: serine/threonine-protein phosphatase 2A regulatory subunit B'' subunit beta-like [K11583]
  113223918: serine/threonine-protein phosphatase 2A regulatory subunit B'' subunit beta-like [K11583]
  113223920: serine/threonine-protein phosphatase 2A regulatory subunit B'' subunit beta-like [K11583]
  116418599: serine/threonine-protein phosphatase 2A regulatory subunit B'' subunit beta-like [K11583]
  PPP2R5B (111522311): serine/threonine-protein phosphatase 2A 56 kDa regulatory subunit beta isoform [K11584]
  PPP2R5A (111537149): serine/threonine-protein phosphatase 2A 56 kDa regulatory subunit alpha isoform isoform X1 [K11584]
  PPP2R5C (111538309): serine/threonine-protein phosphatase 2A 56 kDa regulatory subunit gamma isoform isoform X1 [K11584]
  PPP2R5D (111543057): serine/threonine-protein phosphatase 2A 56 kDa regulatory subunit delta isoform [K11584]
  PPP2R5E (111555700): serine/threonine-protein phosphatase 2A 56 kDa regulatory subunit epsilon isoform isoform X1 [K11584]
  ELAVL1 (111522606): ELAV-like protein 1 [K13088]
  IRS1 (111527547): insulin receptor substrate 1 [K16172]
  AKT1S1 (111519922): proline-rich AKT1 substrate 1 [K16184]
  CRTC2 (111543705): CREB-regulated transcription coactivator 2 isoform X1 [K16333]
  IRS4 (111536706): insulin receptor substrate 4 [K17446]
  STRADB (111547278): STE20-related kinase adapter protein beta [K17532]
  TBC1D1 (111550905): TBC1 domain family member 1 [K18341]
  PFKFB1 (111535799): 6-phosphofructo-2-kinase/fructose-2, 6-bisphosphatase 1 [K19028; EC 2.7.1.105, 3.1.3.46]
  PFKFB2 (111522717): 6-phosphofructo-2-kinase/fructose-2, 6-bisphosphatase 2 isoform X1 [K19029; EC 2.7.1.105, 3.1.3.46]
  PFKFB4 (111555555): 6-phosphofructo-2-kinase/fructose-2, 6-bisphosphatase 4 [K19030; EC 2.7.1.105, 3.1.3.46]
  CPT1B (111549110): carnitine O-palmitoyltransferase 1, muscle isoform [K19523; EC 2.3.1.21]
  CPT1C (111519958): carnitine O-palmitoyltransferase 1, brain isoform isoform X1 [K19524; EC 2.3.1.21]
  ULK1 (111529825): serine/threonine-protein kinase ULK1 [K21357; EC 2.7.11.1]
  CIDEA (111534476): cell death activator CIDE-A [K25893]

This pathway is AMPK signaling pathway - Piliocolobus tephrosceles (Ugandan red Colobus).
KEGG pathway pteh04152
Class: Environmental Information Processing > Signal transduction
